Aromatic amino acid biosynthesis in Bradymonas sediminis FA350

Genome GCF_003258315.1 (Other_Proteobacteria); 11 of 23 orthologous groups present.

- AroGA, 3-deoxy-D-arabino-heptulosonate 7-phosphate (DAHP) synthase (COG2876; EC 2.5.1.54): DN745_RS03420 (WP_111332200.1, 310 aa)
  D-erythrose 4-phosphate + phosphoenolpyruvate + H2O = 7-phospho-2-dehydro-3-deoxy-D-arabino-heptonate + phosphate
- AroB, 3-dehydroquinate synthetase (COG0337; EC 4.2.3.4): DN745_RS09085 (WP_111334155.1, 761 aa), DN745_RS17220 (WP_162687754.1, 627 aa)
  7-phospho-2-dehydro-3-deoxy-D-arabino-heptonate = 3-dehydroquinate + phosphate
- AroD, 3-dehydroquinate dehydratase (COG0710; EC 4.2.1.10): DN745_RS01165 (WP_111331376.1, 663 aa)
  3-dehydroquinate = 3-dehydroshikimate + H2O
- AroE, Shikimate 5-dehydrogenase (COG0169; EC 1.1.1.25): DN745_RS01165 (WP_111331376.1, 663 aa)
  shikimate + NADP(+) = 3-dehydroshikimate + NADPH + H(+)
- AroK, Shikimate kinase (COG0703; EC 2.7.1.71): DN745_RS01165 (WP_111331376.1, 663 aa)
  shikimate + ATP = 3-phosphoshikimate + ADP + H(+)
- AroA, 5-enolpyruvylshikimate-3-phosphate synthase (COG0128; EC 2.5.1.19): DN745_RS09085 (WP_111334155.1, 761 aa)
  3-phosphoshikimate + phosphoenolpyruvate = 5-O-(1-carboxyvinyl)-3-phosphoshikimate + phosphate
- AroC, Chorismate synthase (COG0082; EC 4.2.3.5): DN745_RS00805 (WP_111337483.1, 347 aa)
  5-O-(1-carboxyvinyl)-3-phosphoshikimate = chorismate + phosphate
- TrpE, Anthranilate/para-aminobenzoate synthases component I (COG0147): DN745_RS09605 (WP_275426318.1, 454 aa)
- PabA, Anthranilate/para-aminobenzoate synthase component II (glutamine amidotransferase) (COG0512): DN745_RS09595 (WP_204354957.1, 218 aa)
- TrpA, Tryptophan synthase alpha chain (COG0159; EC 4.2.1.20): DN745_RS06110 (WP_111333024.1, 263 aa)
  (1S,2R)-1-C-(indol-3-yl)glycerol 3-phosphate + L-serine = D-glyceraldehyde 3-phosphate + L-tryptophan + H2O
- TrpB, Tryptophan synthase beta chain (COG0133; EC 4.2.1.20): DN745_RS03580 (WP_111332258.1, 401 aa), DN745_RS06105 (WP_111333023.1, 402 aa)
  (1S,2R)-1-C-(indol-3-yl)glycerol 3-phosphate + L-serine = D-glyceraldehyde 3-phosphate + L-tryptophan + H2O
Not found in this genome: AroG1 (COG0722), AroG2 (COG3200), AroQ (COG0757), AroK2 (COG1685), PheA (COG1605), AroH (COG4401), PheA2 (COG0077), TyrA (COG0287), TrpD (COG0547), TrpF (COG0135), TrpC (COG0134), TrpB2 (COG1350)
